Pathway: Fatty acid elongation - Pongo pygmaeus (Bornean orangutan)
KEGG pathway ppyg00062
Organism: Pongo pygmaeus (Bornean orangutan) (Eukaryotes > Animals > Mammals > Primates)
The steps and any description are KEGG's general ones. This genome's genes are matched to them by orthology.
Class: Metabolism > Lipid metabolism

Fatty acid elongation in mitochondria (module M00085, complete in this genome):
1. Acyl-CoA + Acetyl-CoA => 3-Oxoacyl-CoA. Acyl-CoA + Acetyl-CoA <=> CoA + 3-Oxoacyl-CoA (R00391, EC 2.3.1.16). Catalysed by acetyl-CoA acyltransferase 2: ACAA2 (129018813); acetyl-CoA acyltransferase: HADHB (129026848).
2. 3-Oxoacyl-CoA <=> (3S)-3-Hydroxyacyl-CoA. (3S)-3-Hydroxyacyl-CoA + NAD+ <=> 3-Oxoacyl-CoA + NADH + H+ (R01778, EC 1.1.1.211, 1.1.1.35). Catalysed by 3-hydroxyacyl-CoA dehydrogenase: HADH (129035799); enoyl-CoA hydratase / long-chain 3-hydroxyacyl-CoA dehydrogenase: HADHA (129026832).
3. (3S)-3-Hydroxyacyl-CoA <=> trans-2,3-Dehydroacyl-CoA. (3S)-3-Hydroxyacyl-CoA <=> trans-2,3-Dehydroacyl-CoA + H2O (R02685, EC 4.2.1.17). Catalysed by enoyl-CoA hydratase: ECHS1 (129006028); enoyl-CoA hydratase / long-chain 3-hydroxyacyl-CoA dehydrogenase: HADHA.
4. trans-2,3-Dehydroacyl-CoA => Acyl-CoA. Acyl-CoA + NADP+ <=> trans-2,3-Dehydroacyl-CoA + NADPH + H+ (R07162, EC 1.3.1.38). Catalysed by mitochondrial enoyl-[acyl-carrier protein] reductase / trans-2-enoyl-CoA reductase: MECR (129042045).
5. From the substrate of step 1: Butanoyl-CoA + Acetyl-CoA => 3-Oxohexanoyl-CoA. Acetyl-CoA + Butanoyl-CoA <=> CoA + 3-Oxohexanoyl-CoA (R01177, EC 2.3.1.16). Catalysed by acetyl-CoA acyltransferase 2: ACAA2; acetyl-CoA acyltransferase: HADHB.
6. 3-Oxohexanoyl-CoA <=> (S)-Hydroxyhexanoyl-CoA. (S)-Hydroxyhexanoyl-CoA + NAD+ <=> 3-Oxohexanoyl-CoA + NADH + H+ (R04748, EC 1.1.1.211, 1.1.1.35). Catalysed by 3-hydroxyacyl-CoA dehydrogenase: HADH; enoyl-CoA hydratase / long-chain 3-hydroxyacyl-CoA dehydrogenase: HADHA.
7. (S)-Hydroxyhexanoyl-CoA <=> trans-Hex-2-enoyl-CoA. (S)-Hydroxyhexanoyl-CoA <=> trans-Hex-2-enoyl-CoA + H2O (R04749, EC 4.2.1.17). Catalysed by enoyl-CoA hydratase: ECHS1; enoyl-CoA hydratase / long-chain 3-hydroxyacyl-CoA dehydrogenase: HADHA.
8. trans-Hex-2-enoyl-CoA => Hexanoyl-CoA. trans-Hex-2-enoyl-CoA + NADPH + H+ <=> Hexanoyl-CoA + NADP+ (R06985, EC 1.3.1.38). Catalysed by mitochondrial enoyl-[acyl-carrier protein] reductase / trans-2-enoyl-CoA reductase: MECR.
9. Hexanoyl-CoA + Acetyl-CoA => 3-Oxooctanoyl-CoA. Hexanoyl-CoA + Acetyl-CoA <=> CoA + 3-Oxooctanoyl-CoA (R04747, EC 2.3.1.16). Catalysed by acetyl-CoA acyltransferase 2: ACAA2; acetyl-CoA acyltransferase: HADHB.
10. 3-Oxooctanoyl-CoA <=> (S)-3-Hydroxyoctanoyl-CoA. (S)-3-Hydroxyoctanoyl-CoA + NAD+ <=> 3-Oxooctanoyl-CoA + NADH + H+ (R04745, EC 1.1.1.211, 1.1.1.35). Catalysed by 3-hydroxyacyl-CoA dehydrogenase: HADH; enoyl-CoA hydratase / long-chain 3-hydroxyacyl-CoA dehydrogenase: HADHA.
11. (S)-3-Hydroxyoctanoyl-CoA <=> trans-Oct-2-enoyl-CoA. (S)-3-Hydroxyoctanoyl-CoA <=> trans-Oct-2-enoyl-CoA + H2O (R04746, EC 4.2.1.17). Catalysed by enoyl-CoA hydratase: ECHS1; enoyl-CoA hydratase / long-chain 3-hydroxyacyl-CoA dehydrogenase: HADHA.
12. trans-Oct-2-enoyl-CoA => Octanoyl-CoA. Octanoyl-CoA + NADP+ <=> trans-Oct-2-enoyl-CoA + NADPH + H+ (R03776, EC 1.3.1.38). Catalysed by mitochondrial enoyl-[acyl-carrier protein] reductase / trans-2-enoyl-CoA reductase: MECR.
13. Octanoyl-CoA + Acetyl-CoA => 3-Oxodecanoyl-CoA. Octanoyl-CoA + Acetyl-CoA <=> CoA + 3-Oxodecanoyl-CoA (R03778, EC 2.3.1.16). Catalysed by acetyl-CoA acyltransferase 2: ACAA2; acetyl-CoA acyltransferase: HADHB.
14. 3-Oxodecanoyl-CoA <=> (S)-Hydroxydecanoyl-CoA. (S)-Hydroxydecanoyl-CoA + NAD+ <=> 3-Oxodecanoyl-CoA + NADH + H+ (R04743, EC 1.1.1.211, 1.1.1.35). Catalysed by 3-hydroxyacyl-CoA dehydrogenase: HADH; enoyl-CoA hydratase / long-chain 3-hydroxyacyl-CoA dehydrogenase: HADHA.
15. (S)-Hydroxydecanoyl-CoA <=> trans-Dec-2-enoyl-CoA. (S)-Hydroxydecanoyl-CoA <=> trans-Dec-2-enoyl-CoA + H2O (R04744, EC 4.2.1.17). Catalysed by enoyl-CoA hydratase: ECHS1; enoyl-CoA hydratase / long-chain 3-hydroxyacyl-CoA dehydrogenase: HADHA.
16. trans-Dec-2-enoyl-CoA => Decanoyl-CoA. Decanoyl-CoA + NADP+ <=> trans-Dec-2-enoyl-CoA + NADPH + H+ (R04753, EC 1.3.1.38). Catalysed by mitochondrial enoyl-[acyl-carrier protein] reductase / trans-2-enoyl-CoA reductase: MECR.
17. Decanoyl-CoA + Acetyl-CoA => 3-Oxododecanoyl-CoA. Decanoyl-CoA + Acetyl-CoA <=> CoA + 3-Oxododecanoyl-CoA (R04742, EC 2.3.1.16). Catalysed by acetyl-CoA acyltransferase 2: ACAA2; acetyl-CoA acyltransferase: HADHB.
18. 3-Oxododecanoyl-CoA <=> (S)-3-Hydroxydodecanoyl-CoA. (S)-3-Hydroxydodecanoyl-CoA + NAD+ <=> 3-Oxododecanoyl-CoA + NADH + H+ (R04741, EC 1.1.1.211, 1.1.1.35). Catalysed by 3-hydroxyacyl-CoA dehydrogenase: HADH; enoyl-CoA hydratase / long-chain 3-hydroxyacyl-CoA dehydrogenase: HADHA.
19. (S)-3-Hydroxydodecanoyl-CoA <=> 2-trans-Dodecenoyl-CoA. (S)-3-Hydroxydodecanoyl-CoA <=> 2-trans-Dodecenoyl-CoA + H2O (R04170, EC 4.2.1.17). Catalysed by enoyl-CoA hydratase: ECHS1; enoyl-CoA hydratase / long-chain 3-hydroxyacyl-CoA dehydrogenase: HADHA.
20. 2-trans-Dodecenoyl-CoA => Lauroyl-CoA. Lauroyl-CoA + NADP+ <=> 2-trans-Dodecenoyl-CoA + NADPH + H+ (R03856, EC 1.3.1.38). Catalysed by mitochondrial enoyl-[acyl-carrier protein] reductase / trans-2-enoyl-CoA reductase: MECR.
21. Lauroyl-CoA + Acetyl-CoA => 3-Oxotetradecanoyl-CoA. Lauroyl-CoA + Acetyl-CoA <=> CoA + 3-Oxotetradecanoyl-CoA (R03858, EC 2.3.1.16). Catalysed by acetyl-CoA acyltransferase 2: ACAA2; acetyl-CoA acyltransferase: HADHB.
22. 3-Oxotetradecanoyl-CoA <=> (S)-3-Hydroxytetradecanoyl-CoA. (S)-3-Hydroxytetradecanoyl-CoA + NAD+ <=> 3-Oxotetradecanoyl-CoA + NADH (R04739, EC 1.1.1.211, 1.1.1.35). Catalysed by 3-hydroxyacyl-CoA dehydrogenase: HADH; enoyl-CoA hydratase / long-chain 3-hydroxyacyl-CoA dehydrogenase: HADHA.
23. (S)-3-Hydroxytetradecanoyl-CoA <=> trans-Tetradec-2-enoyl-CoA. (S)-3-Hydroxytetradecanoyl-CoA <=> trans-Tetradec-2-enoyl-CoA + H2O (R04740, EC 4.2.1.17). Catalysed by enoyl-CoA hydratase: ECHS1; enoyl-CoA hydratase / long-chain 3-hydroxyacyl-CoA dehydrogenase: HADHA.
24. trans-Tetradec-2-enoyl-CoA => Tetradecanoyl-CoA. Tetradecanoyl-CoA + NADP+ <=> trans-Tetradec-2-enoyl-CoA + NADPH + H+ (R03989, EC 1.3.1.38). Catalysed by mitochondrial enoyl-[acyl-carrier protein] reductase / trans-2-enoyl-CoA reductase: MECR.
25. Tetradecanoyl-CoA + Acetyl-CoA => 3-Oxopalmitoyl-CoA. Tetradecanoyl-CoA + Acetyl-CoA <=> CoA + 3-Oxopalmitoyl-CoA (R03991, EC 2.3.1.16). Catalysed by acetyl-CoA acyltransferase 2: ACAA2; acetyl-CoA acyltransferase: HADHB.
26. 3-Oxopalmitoyl-CoA <=> (S)-3-Hydroxyhexadecanoyl-CoA. (S)-3-Hydroxyhexadecanoyl-CoA + NAD+ <=> 3-Oxopalmitoyl-CoA + NADH + H+ (R04737, EC 1.1.1.211, 1.1.1.35). Catalysed by 3-hydroxyacyl-CoA dehydrogenase: HADH; enoyl-CoA hydratase / long-chain 3-hydroxyacyl-CoA dehydrogenase: HADHA.
27. (S)-3-Hydroxyhexadecanoyl-CoA <=> trans-Hexadec-2-enoyl-CoA. (S)-3-Hydroxyhexadecanoyl-CoA <=> trans-Hexadec-2-enoyl-CoA + H2O (R04738, EC 4.2.1.17). Catalysed by enoyl-CoA hydratase: ECHS1; enoyl-CoA hydratase / long-chain 3-hydroxyacyl-CoA dehydrogenase: HADHA.
28. trans-Hexadec-2-enoyl-CoA => Palmitoyl-CoA. Palmitoyl-CoA + NADP+ <=> trans-Hexadec-2-enoyl-CoA + NADPH + H+ (R01278, EC 1.3.1.38). Catalysed by mitochondrial enoyl-[acyl-carrier protein] reductase / trans-2-enoyl-CoA reductase: MECR.

Further reactions:
Palmitoyl-CoA => Hexadecanoic acid. Palmitoyl-CoA + H2O <=> CoA + Hexadecanoic acid (R01274, EC 3.1.2.2, 3.1.2.22). Catalysed by acyl-coenzyme A thioesterase 1/2/4: ACOT2 (129013100), 129013102, ACOT4 (129013106); palmitoyl-protein thioesterase: PPT2 (129039441), PPT1 (129039531); acyl-coenzyme A thioesterase 7: ACOT7 (129009105), 129035377.
Malonyl-CoA + Very-long-chain acyl-CoA => Very-long-chain 3-oxoacyl-CoA. Very-long-chain acyl-CoA + Malonyl-CoA <=> Very-long-chain 3-oxoacyl-CoA + CO2 + CoA (R10825, EC 2.3.1.199). Catalysed by elongation of very long chain fatty acids protein 6: 129019052, ELOVL6 (129035012); elongation of very long chain fatty acids protein 2: ELOVL2 (129038622); elongation of very long chain fatty acids protein 5: ELOVL5 (129039628); elongation of very long chain fatty acids protein 1: ELOVL1 (129038503); elongation of very long chain fatty acids protein 3: ELOVL3 (129006742); elongation of very long chain fatty acids protein 4: ELOVL4 (129039239); elongation of very long chain fatty acids protein 7: ELOVL7 (129037005).
Very-long-chain 3-oxoacyl-CoA => Very-long-chain (3R)-3-hydroxyacyl-CoA. Very-long-chain (3R)-3-hydroxyacyl-CoA + NADP+ <=> Very-long-chain 3-oxoacyl-CoA + NADPH + H+ (R10826, EC 1.1.1.330). Catalysed by 17beta-estradiol 17-dehydrogenase / very-long-chain 3-oxoacyl-CoA reductase: HSD17B12 (129007106).
Very-long-chain (3R)-3-hydroxyacyl-CoA => Very-long-chain trans-2,3-dehydroacyl-CoA. Very-long-chain (3R)-3-hydroxyacyl-CoA <=> Very-long-chain trans-2,3-dehydroacyl-CoA + H2O (R10827, EC 4.2.1.134). Catalysed by very-long-chain (3R)-3-hydroxyacyl-CoA dehydratase: HACD1 (129006398), HACD3 (129013675), HACD2 (129033024), HACD4 (129044464).
Very-long-chain trans-2,3-dehydroacyl-CoA => Long-chain acyl-CoA. Very-long-chain acyl-CoA + NADP+ <=> Very-long-chain trans-2,3-dehydroacyl-CoA + NADPH + H+ (R10828, EC 1.3.1.93). Catalysed by very-long-chain enoyl-CoA reductase: TECR (129019369).
Long-chain acyl-CoA => Long-chain fatty acid. Long-chain acyl-CoA + H2O <=> Long-chain fatty acid + CoA (R09450, EC 3.1.2.2). Catalysed by acyl-coenzyme A thioesterase 1/2/4: ACOT2, 129013102, ACOT4; acyl-coenzyme A thioesterase THEM4: THEM4 (129035079); acyl-coenzyme A thioesterase 7: ACOT7, 129035377; acyl-coenzyme A thioesterase THEM5: THEM5 (129035106); acyl-coenzyme A thioesterase MBLAC2: MBLAC2 (129036643).

Modules complete in this genome:
Fatty acid elongation in endoplasmic reticulum (M00415)
Fatty acid elongation in mitochondria (M00085)
